Organism: Cryobacterium ruanii. Proteins placed by automatic annotation (unreviewed entries).

Sub-pathway: L-glutamate 5-semialdehyde from L-glutamate
Step 1 of 2: glutamate 5-kinase (EC 2.7.2.11). Genes: proB (E3T47_05480, A0A4R9AQE7), proB (E3T47_05485, A0A4R9AR44)
  L-glutamate + ATP = L-glutamyl 5-phosphate + ADP [RHEA:14877]
Step 2 of 2: glutamate-5-semialdehyde dehydrogenase (EC 1.2.1.41). Genes: proA (E3T47_05475, A0A4R9AQM2)
  L-glutamate 5-semialdehyde + phosphate + NADP(+) = L-glutamyl 5-phosphate + NADPH + H(+) [RHEA:19541]

Sub-pathway: L-proline from L-glutamate 5-semialdehyde
Step 1 of 1: pyrroline-5-carboxylate reductase (EC 1.5.1.2). Genes: proC (E3T47_07495, A0A4R9ANH7)
  L-proline + NAD(+) = (S)-1-pyrroline-5-carboxylate + NADH + 2 H(+) [RHEA:14105]
  L-proline + NADP(+) = (S)-1-pyrroline-5-carboxylate + NADPH + 2 H(+) [RHEA:14109]

Not placed at a step:
Other members. Genes: rocD (E3T47_11715, A0A4R9AKJ9)

Pathway: L-proline biosynthesis (amino-acid biosynthesis) in Cryobacterium ruanii.
